DNA Double Strand Break Response

Organism: Bos taurus
Source: Reactome R-BTA-5693606; GO: double-strand break repair (GO:0006302)

Inferred computationally, by protein orthology, from the curated human pathway; names of forms and residue numbers follow that pathway's proteins.

Parent pathway: DNA Double-Strand Break Repair
Child pathways:
- Sensing of DNA Double Strand Breaks (followed by: Recruitment and ATM-mediated phosphorylation of repair and signaling proteins at DNA double strand breaks)
- Recruitment and ATM-mediated phosphorylation of repair and signaling proteins at DNA double strand breaks

Evidence (PubMed): 20965415

Genes (sub-pathways included) (84): A0A3Q1M137, A0A3Q1M4Y4, A0A3Q1MEU7, A0A3Q1MNS5, A0A452DJK3, ABL1, ABRAXAS1, APBB1, ATM, BABAM1, BABAM2, BAP1, BARD1, BAZ1B, BRCA1, BRCC3, CHEK2, E1B7N8, E1B896, E1B975, E1BAA6, E1BDE9, E1BHL3, E1BL10, E1BL49, E1BM22, E1BPK0, EYA1, EYA2, EYA3, EYA4, F1MJU1, F1N6G1, F2Z4E8, G3MWH4, G3MXG1, G3MXG7, G3MXL0, G3MXT2, G3MYB1, G3MZR4, G3N011, G3N080, G3N0F3, G3N0L9, G3N1G0, G3N1R5, G3N3L9, G5E6I9, G5E6T5, H2AC12, H2AC20, H2B, H2BC13, H2BC26, H3-4, H4C3, HERC2, KAT5, KDM4A, KDM4B, KPNA2, LOC107131750, MAPK8, MDC1, MRE11, NBN, NSD2, PIAS4, PPP5C, RAD50, RNF168, RNF8, RPS27A, SMARCA5, TP53, TP53BP1, UBA52, UBB, UBC, UBE2I, UBE2N, UBXN1, UIMC1